Nucleotide Salvage Pathway in Anabaena cylindrica PCC 7122
Subsystem of EMBL GEMs Anabaena cylindrica PCC 7122, a genome-scale metabolic model of Anabaena cylindrica PCC 7122. It holds 66 reactions and 45 genes.
The model file names no subsystems; reactions are grouped by the subsystem or pathway that their identifiers have in BiGG, VMH, KEGG or MetaCyc, so a group may be only a fragment of its pathway.

reaction | equation | compartment | EC | gene rule | PMID
ADK1: Adenylate kinase | AMP + ATP <-> 2 ADP | cytosol | 2.7.4.3 | WP_015215930.1 | -
ATPHs: ATP amine hydrolysis (spontaneous) | ATP + H+ + H2O -> ITP + Ammonium | cytosol | 3.5.4.18 | none (spontaneous) | -
NTP10: Nucleoside-triphosphatase (ITP) | H2O + ITP -> H+ + IDP + Phosphate | cytosol | 3.6.1.5 | WP_015216334.1 | -
NTPP9: Nucleoside triphosphate pyrophosphorylase (itp) | H2O + ITP -> H+ + IMP + Diphosphate | cytosol | 3.6.1.8 | WP_015216483.1 | -
NTD11: 5'-nucleotidase (IMP) | H2O + IMP -> Inosine + Phosphate | cytosol | 3.1.3.5 | WP_015212873.1 | -
PUNP5: Purine-nucleoside phosphorylase (Inosine) | Inosine + Phosphate <-> Hypoxanthine + Alpha-D-Ribose 1-phosphate | cytosol | 2.4.2.15 | - | -
HXPRT: Hypoxanthine phosphoribosyltransferase (Hypoxanthine) | Hypoxanthine + 5-Phospho-alpha-D-ribose 1-diphosphate -> IMP + Diphosphate | cytosol | 2.4.2.8 | WP_015215220.1 | -
PUNP1: Purine-nucleoside phosphorylase (Adenosine) | Adenosine + Phosphate <-> Adenine + Alpha-D-Ribose 1-phosphate | cytosol | 2.4.2.1 | - | -
ADPT: Adenine phosphoribosyltransferase | Adenine + 5-Phospho-alpha-D-ribose 1-diphosphate -> AMP + Diphosphate | cytosol | 2.4.2.8 | WP_015217412.1 | -
PUNP3: Purine-nucleoside phosphorylase (Guanosine) | Guanosine + Phosphate <-> Guanine + Alpha-D-Ribose 1-phosphate | cytosol | 2.4.2.15 | - | -
GUAD: Guanine deaminase | Guanine + H+ + H2O -> Ammonium + Xanthine | cytosol | 3.5.4.3 | WP_015216165.1 | -
XPPT: Xanthine phosphoribosyltransferase | 5-Phospho-alpha-D-ribose 1-diphosphate + Xanthine -> Diphosphate + Xanthosine 5'-phosphate | cytosol | 2.4.2.8 | WP_015215220.1 | -
NTD10: 5'-nucleotidase (XMP) | H2O + Xanthosine 5'-phosphate -> Phosphate + Xanthosine | cytosol | 3.1.3.5 | WP_015212873.1 or WP_015216931.1 | -
GUAPRT: Guanine phosphoribosyltransferase | Guanine + 5-Phospho-alpha-D-ribose 1-diphosphate -> GMP + Diphosphate | cytosol | 2.4.2.8 | WP_015215220.1 | -
GK1: Guanylate kinase (GMP:ATP) | ATP + GMP <-> ADP + GDP | cytosol | 2.7.4.8 | WP_015212808.1 | -
NTD9: 5'-nucleotidase (GMP) | GMP + H2O -> Guanosine + Phosphate | cytosol | 3.1.3.5 | WP_015216931.1 | -
PUNP4: Purine-nucleoside phosphorylase (Deoxyguanosine) | Deoxyguanosine + Phosphate <-> 2-Deoxy-D-ribose 1-phosphate + Guanine | cytosol | 2.4.2.4 | - | -
CSND: Cytosine deaminase | Cytosine + H+ + H2O -> Ammonium + Uracil | cytosol | 3.5.4.1 | WP_015213349.1 or WP_015214540.1 | -
UPPRT: Uracil phosphoribosyltransferase | 5-Phospho-alpha-D-ribose 1-diphosphate + Uracil -> Diphosphate + UMP | cytosol | 2.4.2.9 | WP_015213977.1 or WP_015215577.1 | -
NTD2: 5'-nucleotidase (UMP) | H2O + UMP -> Phosphate + Uridine | cytosol | 3.1.3.5 | WP_015212873.1 or WP_015214138.1 or WP_015216931.1 | -
UMPK: UMP kinase | ATP + UMP <-> ADP + UDP | cytosol | 2.7.4.4 | WP_015212428.1 or WP_015212670.1 | -
CYTK1: Cytidylate kinase (CMP) | ATP + CMP <-> ADP + CDP | cytosol | 2.7.4.25 | WP_015212428.1 or WP_015212670.1 | -
NDPK3: Nucleoside-diphosphate kinase (ATP:CDP) | ATP + CDP <-> ADP + CTP | cytosol | 2.7.4.6 | WP_015215012.1 | -
NTP5: Nucleoside-triphosphatase (CTP) | CTP + H2O -> CDP + H+ + Phosphate | cytosol | 3.6.1.5 | WP_015216334.1 | -
PYK4: Pyruvate kinase(4) | CDP + H+ + Phosphoenolpyruvate -> CTP + Pyruvate | cytosol | 2.7.1.40 | WP_015216873.1 | -
NTPP4: Nucleoside triphosphate pyrophosphorylase (ctp) | CTP + H2O -> CMP + H+ + Diphosphate | cytosol | 3.6.1.8 | WP_015215277.1 or WP_015216380.1 | -
RNDR3: Ribonucleoside-diphosphate reductase (CDP) | CDP + Reduced thioredoxin -> DCDP + H2O + Oxidized thioredoxin | cytosol | 1.17.4.1 | WP_015213706.1 | -
CYTK2: Cytidylate kinase (dCMP) | ATP + DCMP <-> ADP + DCDP | cytosol | 2.7.4.25 | WP_015212670.1 | -
NDPK7: Nucleoside-diphosphate kinase (ATP:dCDP) | ATP + DCDP <-> ADP + DCTP | cytosol | 2.7.4.6 | WP_015215012.1 | -
DCTPD: DCTP deaminase | DCTP + H+ + H2O -> DUTP + Ammonium | cytosol | 3.5.4.13 | WP_015217531.1 | -
DUTPDP: DUTP diphosphatase | DUTP + H2O -> DUMP + H+ + Diphosphate | cytosol | 3.6.1.23 | WP_015217533.1 | -
NTD1: 5'-nucleotidase (dUMP) | DUMP + H2O -> Deoxyuridine + Phosphate | cytosol | 3.1.3.89 | WP_015212873.1 or WP_015214138.1 or WP_015216931.1 | -
DURIK1: Deoxyuridine kinase (ATP:Deoxyuridine) | ATP + Deoxyuridine -> ADP + DUMP + H+ | cytosol | 2.7.1.21 | WP_042465989.1 | -
TMDS: Thymidylate synthase | DUMP + 5,10-Methylenetetrahydrofolate -> 7,8-Dihydrofolate + DTMP | cytosol | 2.1.1.45 | WP_015214351.1 or WP_015217535.1 | -
DTMPK: DTMP kinase | ATP + DTMP <-> ADP + DTDP | cytosol | 2.7.4.9 | WP_015217348.1 or WP_015217774.1 | -
NDPK4: Nucleoside-diphosphate kinase (ATP:dTDP) | ATP + DTDP <-> ADP + DTTP | cytosol | 2.7.4.6 | WP_015215012.1 | -
NTD5: 5'-nucleotidase (dTMP) | DTMP + H2O -> Phosphate + Thymidine | cytosol | 3.1.3.89 | WP_015212873.1 or WP_015214138.1 or WP_015216931.1 | -
TMDK1: Thymidine kinase (ATP:thymidine) | ATP + Thymidine -> ADP + DTMP + H+ | cytosol | 2.7.1.21 | WP_015217774.1 or WP_042465989.1 | -
URIDK2r: Uridylate kinase (dUMP) | ATP + DUMP <-> ADP + DUDP | cytosol | 2.7.4.9 | WP_015212670.1 or WP_015217774.1 | -
NDPK6: Nucleoside-diphosphate kinase (ATP:dUDP) | ATP + DUDP <-> ADP + DUTP | cytosol | 2.7.4.6 | WP_015215012.1 | -
NTPP3: Nucleoside triphosphate pyrophosphorylase (dctp) | DCTP + H2O -> DCMP + H+ + Diphosphate | cytosol | 3.6.1.65 | WP_015215277.1 | -
NTD3: 5'-nucleotidase (dCMP) | DCMP + H2O -> Deoxycytidine + Phosphate | cytosol | 3.1.3.89 | WP_015212873.1 or WP_015216931.1 | -
DADK: Deoxyadenylate kinase | ATP + DAMP <-> ADP + DADP | cytosol | 2.7.4.3 | WP_015215930.1 | -
NDPK8: Nucleoside-diphosphate kinase (ATP:dADP) | ATP + DADP <-> ADP + DATP | cytosol | 2.7.4.6 | WP_015215012.1 | -
DGUNC: Diguanylate cyclase | 2 GTP -> 2 Diphosphate + Cyclic diguanosine monophosphate | cytosol | - | WP_015213308.1 or WP_015213772.1 or WP_015214471.1 or WP_015214858.1 or WP_015215051.1 or WP_015215292.1 or WP_015215701.1 or WP_015216376.1 or WP_015216837.1 or WP_015217536.1 or WP_081593656.1 or WP_081593675.1 | -
GTPH1: GTP diphosphohydrolase | GTP + 2 H2O -> GMP + 2 H+ + 2 Phosphate | cytosol | 3.6.1.5 | WP_015216542.1 | -
GTPHs: GTP amine hydrolysis (spontaneous) | GTP + H+ + H2O -> Ammonium + XTP | cytosol | - | none (spontaneous) | -
NTPP11: Nucleoside triphosphate pyrophosphorylase (xtp) | H2O + XTP -> H+ + Diphosphate + Xanthosine 5'-phosphate | cytosol | 3.6.1.66 | WP_015216483.1 | -
LDGUNPD: Linear diguanylate phosphodiesterase | H2O + 5-Phosphoguanylyl(3->5)guanosine -> 2 GMP + H+ | cytosol | - | - | -
NDPK1: Nucleoside-diphosphate kinase (ATP:GDP) | ATP + GDP <-> ADP + GTP | cytosol | 2.7.4.6 | WP_015215012.1 | -
NDPK2: Nucleoside-diphosphate kinase (ATP:UDP) | ATP + UDP <-> ADP + UTP | cytosol | 2.7.4.6 | WP_015215012.1 | -
NTPP8: Nucleoside triphosphate pyrophosphorylase (utp) | H2O + UTP -> H+ + Diphosphate + UMP | cytosol | 3.6.1.8 | WP_015216380.1 | -
NNATr: Nicotinate-nucleotide adenylyltransferase | ATP + H+ + Nicotinate D-ribonucleotide <-> Deamino-NAD+ + Diphosphate | cytosol | 2.7.7.18 | WP_015212525.1 | -
NTD4: 5'-nucleotidase (CMP) | CMP + H2O -> Cytidine + Phosphate | cytosol | 3.1.3.91 | WP_015212873.1 or WP_015213038.1 or WP_015216931.1 or WP_015217067.1 | -
NTD6: 5'-nucleotidase (dAMP) | DAMP + H2O -> Deoxyadenosine + Phosphate | cytosol | 3.1.3.89 | WP_015212873.1 or WP_015216931.1 | -
NTD7: 5'-nucleotidase (AMP) | AMP + H2O -> Adenosine + Phosphate | cytosol | 3.1.3.5 | WP_015212873.1 or WP_015213038.1 or WP_015216931.1 or WP_015217067.1 | -
NTP3: Nucleoside-triphosphatase (GTP) | GTP + H2O -> GDP + H+ + Phosphate | cytosol | 3.6.5.6 | WP_015216334.1 | -
NTPP2: Nucleoside triphosphate pyrophosphorylase (gtp) | GTP + H2O -> GMP + H+ + Diphosphate | cytosol | 3.6.1.8 | WP_015214765.1 or WP_015216380.1 | -
PYK2: Pyruvate kinase(2) | H+ + Phosphoenolpyruvate + UDP -> Pyruvate + UTP | cytosol | 2.7.1.40 | WP_015216873.1 | -
PYK3: Pyruvate kinase(3) | GDP + H+ + Phosphoenolpyruvate -> GTP + Pyruvate | cytosol | 2.7.1.40 | WP_015216873.1 | -
RNDR1: Ribonucleoside-diphosphate reductase (ADP) | ADP + Reduced thioredoxin -> DADP + H2O + Oxidized thioredoxin | cytosol | 1.17.4.1 | WP_015213706.1 | -
RNDR2: Ribonucleoside-diphosphate reductase (GDP) | GDP + Reduced thioredoxin -> DGDP + H2O + Oxidized thioredoxin | cytosol | 1.17.4.1 | WP_015213706.1 | -
NDPK5: Nucleoside-diphosphate kinase (ATP:dGDP) | ATP + DGDP <-> ADP + DGTP | cytosol | 2.7.4.6 | WP_015215012.1 | -
NTPP1: Nucleoside triphosphate pyrophosphorylase (dgtp) | DGTP + H2O -> DGMP + H+ + Diphosphate | cytosol | 3.6.1.19 | WP_015214765.1 | -
NTD8: 5'-nucleotidase (dGMP) | DGMP + H2O -> Deoxyguanosine + Phosphate | cytosol | 3.1.3.89 | WP_015212873.1 or WP_015216931.1 | -
RNDR4: Ribonucleoside-diphosphate reductase (UDP) | Reduced thioredoxin + UDP -> DUDP + H2O + Oxidized thioredoxin | cytosol | 1.17.4.1 | WP_015213706.1 | -